Tinf2
Organism: Rattus norvegicus (translated from human by orthology)
Evidence: text mining, prediction, high-throughput screens or automatic expansion of pathway diagrams; not curated as such by hand
Identifier: A6KH37

Text-mined or predicted regulation:
- Tbpl1 induces transcription of Tinf2 [ExTRI; PMID 23342266]
- Transcription factors without a cited paper, each regulates transcription of Tinf2: A0A8I5ZMQ8 [ENCODE-proximal, PAZAR, DoRothEA confidence D]; Atf3, E2f6, Ep300, Esrra, Fosl2, Hnf4g, Jund, Nrif1, Ppargc1a, Rad21, Sin3a, Srebf2, Tcf12 [ENCODE-proximal]; E2f4 [ARACNe-GTEx, PAZAR, DoRothEA confidence D]; Ets1, Hnf4a, Tfap2c [PAZAR, DoRothEA confidence D]; Fos [HOCOMOCO, PAZAR, DoRothEA confidence C]; Nfkb1 [ARACNe-GTEx, RegNetwork, TRED, DoRothEA confidence D]